Organism: Magnolia biondii
Source: MapMan bin assignment (PLAZA 5.0)

Genes assigned to this bin (2):
- MBI18_g28907_MAGBIO
- MBI19_g32712_MAGBIO

MapMan bin: Lipid metabolism > fatty acid biosynthesis > citrate shuttle > ATP-dependent citrate lyase heterodimer > alpha chain
Identifier: 5.1.1.2.1
Parent bin: Lipid metabolism > fatty acid biosynthesis > citrate shuttle > ATP-dependent citrate lyase heterodimer
